Pyruvate oxidation in Ilyobacter polytropus DSM 2926

Genome GCF_000165505.1 (Fusobacteriota); 8 of 10 orthologous groups present.

- AcoB, Pyruvate/2-oxoglutarate/acetoin dehydrogenase complex, dehydrogenase (E1) component, beta subunit (COG0022; EC 1.2.4.1): ILYOP_RS09640 (WP_013388321.1, 325 aa)
- AceF, Pyruvate/2-oxoglutarate dehydrogenase complex, dihydrolipoamide acyltransferase (E2) component (COG0508; EC 2.3.1.12): ILYOP_RS09645 (WP_013388322.1, 435 aa)
- PorA, Pyruvate:ferredoxin oxidoreductase or related 2-oxoacid:ferredoxin oxidoreductase, alpha subunit (COG0674; EC 1.2.7.1): ILYOP_RS00135 (WP_013386488.1, 353 aa), ILYOP_RS00485 (WP_013386546.1, 377 aa), ILYOP_RS00585 (WP_013386566.1, 392 aa), ILYOP_RS02815 (WP_013387001.1, 1186 aa), ILYOP_RS05525 (WP_013387547.1, 377 aa)
- PorB, Pyruvate:ferredoxin oxidoreductase or related 2-oxoacid:ferredoxin oxidoreductase, beta subunit (COG1013; EC 1.2.7.1): ILYOP_RS00130 (WP_013386487.1, 249 aa), ILYOP_RS00490 (WP_013386547.1, 274 aa), ILYOP_RS00590 (WP_013386567.1, 312 aa), ILYOP_RS02815 (WP_013387001.1, 1186 aa)
- PorG, Pyruvate:ferredoxin oxidoreductase or related 2-oxoacid:ferredoxin oxidoreductase, gamma subunit (COG1014; EC 1.2.7.1): ILYOP_RS00125 (WP_013386486.1, 180 aa), ILYOP_RS00495 (WP_013386548.1, 173 aa), ILYOP_RS00575 (WP_013386564.1, 194 aa), ILYOP_RS02815 (WP_013387001.1, 1186 aa), ILYOP_RS05535 (WP_013387548.1, 175 aa), ILYOP_RS13870 (WP_013389128.1, 173 aa)
- AcoA, TPP-dependent pyruvate or acetoin dehydrogenase subunit alpha (COG1071; EC 1.2.4.1): ILYOP_RS09635 (WP_013388320.1, 361 aa)
- PorD, Pyruvate:ferredoxin oxidoreductase or related 2-oxoacid:ferredoxin oxidoreductase, delta subunit (COG1144; EC 1.2.7.1): ILYOP_RS00305 (WP_013386513.1, 315 aa), ILYOP_RS00340 (WP_148223645.1, 315 aa), ILYOP_RS00580 (WP_013386565.1, 100 aa)
- PflD, Pyruvate-formate lyase (COG1882; EC 2.3.1.54): ILYOP_RS00310 (WP_013386514.1, 845 aa), ILYOP_RS00345 (WP_013386521.1, 852 aa), ILYOP_RS00815 (WP_013386612.1, 743 aa), ILYOP_RS11145 (WP_148223714.1, 746 aa)
Not found in this genome: AceE (COG2609), PDC1 (COG3961)
